One subsystem of EMBL GEMs Treponema bryantii NK4A124, a genome-scale metabolic model of Treponema bryantii NK4A124: 22 reactions and 20 genes.
The model file names no subsystems; reactions are grouped by the subsystem or pathway that their identifiers have in BiGG, VMH, KEGG or MetaCyc, so a group may be only a fragment of its pathway.

1. Adenylosuccinate synthase, EC 6.3.4.4
   L-Aspartate + GTP + IMP => N6-(1,2-Dicarboxyethyl)-AMP + GDP + 2 H+ + Phosphate  (cytosol)
   Genes: WP_022930873.1

2. Adenylsuccinate lyase, EC 4.3.2.2
   N6-(1,2-Dicarboxyethyl)-AMP <=> AMP + Fumarate  (cytosol)
   Genes: WP_022933329.1

3. Adenylosuccinate lyase, EC 4.3.2.2
   (S)-2-[5-Amino-1-(5-phospho-D-ribosyl)imidazole-4-carboxamido]succinate <=> 5-Amino-1-(5-Phospho-D-ribosyl)imidazole-4-carboxamide + Fumarate  (cytosol)
   Genes: WP_022933329.1

4. Phosphoribosylaminoimidazolecarboxamide formyltransferase, EC 2.1.2.3
   10-Formyltetrahydrofolate + 5-Amino-1-(5-Phospho-D-ribosyl)imidazole-4-carboxamide <=> 5-Formamido-1-(5-phospho-D-ribosyl)imidazole-4-carboxamide + 5,6,7,8-Tetrahydrofolate  (cytosol)
   Genes: WP_022931637.1 or WP_022931863.1

5. IMP cyclohydrolase, EC 3.5.4.10
   H2O + IMP <=> 5-Formamido-1-(5-phospho-D-ribosyl)imidazole-4-carboxamide  (cytosol)
   Genes: WP_022931637.1 or WP_022931863.1

6. Phosphoribosylglycinamide formyltransferase, EC 2.1.2.2
   10-Formyltetrahydrofolate + N1-(5-Phospho-D-ribosyl)glycinamide <=> N2-Formyl-N1-(5-phospho-D-ribosyl)glycinamide + H+ + 5,6,7,8-Tetrahydrofolate  (cytosol)
   Genes: WP_022933350.1

7. Phosphoribosylformylglycinamidine synthase, EC 6.3.5.3
   ATP + N2-Formyl-N1-(5-phospho-D-ribosyl)glycinamide + L-Glutamine + H2O => ADP + 2-(Formamido)-N1-(5-phospho-D-ribosyl)acetamidine + L-Glutamate + H+ + Phosphate  (cytosol)
   Genes: WP_022931280.1

8. Phosphoribosylaminoimidazole synthase, EC 6.3.3.1
   ATP + 2-(Formamido)-N1-(5-phospho-D-ribosyl)acetamidine => ADP + 5-amino-1-(5-phospho-D-ribosyl)imidazole + 2 H+ + Phosphate  (cytosol)
   Genes: WP_022933351.1

9. Phosphoribosylaminoimidazole carboxylase, EC 6.3.4.18
   5-amino-1-(5-phospho-D-ribosyl)imidazole + ATP + Bicarbonate => 5-phosphoribosyl-5-carboxyaminoimidazole + ADP + H+ + Phosphate  (cytosol)
   Genes: WP_022931986.1

10. Phosphoribosylaminoimidazole carboxylase (mutase rxn), EC 5.4.99.18
   5-amino-1-(5-phospho-D-ribosyl)imidazole-4-carboxylate <=> 5-phosphoribosyl-5-carboxyaminoimidazole  (cytosol)
   Genes: WP_022931986.1

11. Fumarate dependent DHORD, EC 1.3.98.1
   (S)-Dihydroorotate + Fumarate => Orotate + Succinate  (cytosol)

12. Orotate phosphoribosyltransferase, EC 2.4.2.10
   Orotidine 5'-phosphate + Diphosphate <=> Orotate + 5-Phospho-alpha-D-ribose 1-diphosphate  (cytosol)
   Genes: WP_022932366.1

13. Glutamine phosphoribosyldiphosphate amidotransferase, EC 2.4.2.14
   L-Glutamine + H2O + 5-Phospho-alpha-D-ribose 1-diphosphate => L-Glutamate + Diphosphate + 5-Phospho-beta-D-ribosylamine  (cytosol)
   Genes: WP_022931965.1 or WP_022932785.1

14. Phosphoribosylglycinamide synthase, EC 6.3.4.13
   ATP + Glycine + 5-Phospho-beta-D-ribosylamine <=> ADP + N1-(5-Phospho-D-ribosyl)glycinamide + H+ + Phosphate  (cytosol)
   Genes: WP_022932983.1

15. Aspartate carbamoyltransferase, EC 2.1.3.2
   L-Aspartate + Carbamoyl phosphate => N-Carbamoyl-L-aspartate + H+ + Phosphate  (cytosol)
   Genes: WP_022932627.1 and WP_022932628.1

16. Dihydroorotase, EC 3.5.2.3
   (S)-Dihydroorotate + H2O <=> N-Carbamoyl-L-aspartate + H+  (cytosol)
   Genes: WP_022932626.1

17. CTP synthase (glutamine), EC 6.3.4.2
   ATP + L-Glutamine + H2O + UTP => ADP + CTP + L-Glutamate + 2 H+ + Phosphate  (cytosol)
   Genes: WP_022932782.1

18. IMP dehydrogenase, EC 1.1.1.205
   H2O + IMP + NAD+ => H+ + NADH + Xanthosine 5'-phosphate  (cytosol)
   Genes: WP_022930870.1

19. GMP synthase, EC 6.3.5.2
   ATP + Ammonium + Xanthosine 5'-phosphate => AMP + GMP + 2 H+ + Diphosphate  (cytosol)
   Genes: WP_022931725.1

20. GMP synthase, EC 6.3.5.2
   ATP + L-Glutamine + H2O + Xanthosine 5'-phosphate => AMP + L-Glutamate + GMP + 2 H+ + Diphosphate  (cytosol)
   Genes: WP_022931725.1

21. Orotidine-5'-phosphate decarboxylase, EC 4.1.1.23
   H+ + Orotidine 5'-phosphate => CO2 + UMP  (cytosol)
   Genes: WP_051142249.1

22. Phosphoribosylaminoimidazolesuccinocarboxamide synthase, EC 6.3.2.6
   5-amino-1-(5-phospho-D-ribosyl)imidazole-4-carboxylate + L-Aspartate + ATP => (S)-2-[5-Amino-1-(5-phospho-D-ribosyl)imidazole-4-carboxamido]succinate + ADP + H+ + Phosphate  (cytosol)
   Genes: WP_022933168.1

Genes: WP_022933329.1, WP_022930873.1, WP_022931637.1, WP_022931863.1, WP_022931986.1, WP_022932627.1, WP_022932628.1, WP_022932782.1, WP_022932626.1, WP_022933350.1, WP_022931965.1, WP_022932785.1, WP_022931725.1, WP_022930870.1, WP_051142249.1, WP_022932366.1, WP_022932983.1, WP_022933351.1, WP_022933168.1, WP_022931280.1

Subsystem: Purine and Pyrimidine Biosynthesis